Carbohydrates and related molecules in Helicobacter saguini MIT 97 6194
Subsystem of EMBL GEMs Helicobacter saguini MIT 97 6194, a genome-scale metabolic model of Helicobacter saguini MIT 97 6194. It holds 4 reactions and 1 gene.
The model file names no subsystems; reactions are grouped by the subsystem or pathway that their identifiers have in BiGG, VMH, KEGG or MetaCyc, so a group may be only a fragment of its pathway.

1. Aldehyde dehydrogenase  aminoacetaldehyde  NAD (ALDD31_1)
   H2O + NAD+ + Aminoacetaldehyde => Glycine + H+ + NADH  (cytosol)

2. Aldehyde dehydrogenase  hexanal  NAD (ALDD6), EC 1.2.1.3, 1.2.1.36, 1.2.1.48
   H2O + NAD+ + Hexanal => 2 H+ + Hexanoate (n-C6:0) + NADH  (cytosol)

3. Arabinose reductase (ARABRr), EC 1.1.1.2, 1.1.1.21
   L-Arabinose + H+ + NADPH <=> NADP+ + L Arabinitol  (cytosol)
   Genes: WP_081948493.1

4. Methyl cis aconitase (MCA)
   2-Methylcitrate <=> Methylisocitrate  (cytosol)